Malonyl-CoA biosynthesis in Fusarium napiforme

Class: Lipid metabolism. Proteins placed by automatic annotation (unreviewed entries).

Sub-pathway: malonyl-CoA from acetyl-CoA
Step 1 of 1: biotin carboxylase (EC 6.3.4.14); acetyl-CoA carboxylase (EC 6.4.1.2). Genes: FNAPI_787 (A0A8H5K3U4)
  N(6)-biotinyl-L-lysyl-[protein] + hydrogencarbonate + ATP = N(6)-carboxybiotinyl-L-lysyl-[protein] + ADP + phosphate + H(+) [RHEA:13501]
  hydrogencarbonate + acetyl-CoA + ATP = malonyl-CoA + ADP + phosphate + H(+) [RHEA:11308]
